One subsystem of AGORA2 Erwinia rhapontici BIGb0435, a genome-scale metabolic model of Erwinia rhapontici BIGb0435, version 2.01: 5 reactions and 3 genes.

1. Propanoate:CoA ligase (AMP-forming) irreversible
   ATP + H+ + Propionate => Propinol adenylate + Diphosphate  (cytosol)
   Genes: Erwinia_rhapontici_BIGb0435__.RAST.CDS.1870

2. Propinol Adenylate:Coa Ligase (AMP-Forming) Ec:6.2.1.17 Ec:6.2.1.1
   Propinol adenylate + CoA <=> AMP + H+ + Propanoyl-CoA  (cytosol)
   Genes: Erwinia_rhapontici_BIGb0435__.RAST.CDS.1870

3. ATP:(R)-Glycerate 3-Phosphotransferase Ec:2.7.1.31
   ATP + D-glycerate => 3-Phospho-D-glycerate + ADP + H+  (cytosol)
   Genes: Erwinia_rhapontici_BIGb0435__.RAST.CDS.2132

4. Isocitrate:NADP+ Oxidoreductase (Decarboxylating) Ec:1.1.1.42
   Isocitrate + NADP+ <=> oxalatosuccinate(3-) + H+ + NADPH  (cytosol)
   Genes: Erwinia_rhapontici_BIGb0435__.RAST.CDS.2227

5. Oxalosuccinate:NADP+ Oxidoreductase (Decarboxylating) Ec:1.1.1.42
   oxalatosuccinate(3-) + H+ => 2-Oxoglutarate + CO2  (cytosol)
   Genes: Erwinia_rhapontici_BIGb0435__.RAST.CDS.2227

Subsystem: Unassigned